DNA replication in Sphingobacterium psychroaquaticum

Class: Genetic information processing. Proteins placed by automatic annotation (unreviewed entries).

Member: ribonucleoside-diphosphate reductase (EC 1.17.4.1). Genes: SAMN05660862_1542 (A0A1X7J7J4), SAMN05660862_1724 (A0A1X7JC21), SAMN05660862_1723 (A0A1X7JCZ5)
  a 2'-deoxyribonucleoside 5'-diphosphate + [thioredoxin]-disulfide + H2O = a ribonucleoside 5'-diphosphate + [thioredoxin]-dithiol [RHEA:23252]
Other members. Genes: SAMN05660862_1540 (A0A1X7J6J1)
